Lanosterol biosynthesis in Theropithecus gelada

Class: Terpene metabolism. Proteins placed by automatic annotation (unreviewed entries).

Sub-pathway: lanosterol from farnesyl diphosphate
Step 1 of 3: squalene synthase (EC 2.5.1.21). Genes: FDFT1 (A0A8D2FBZ5)
  2 (2E,6E)-farnesyl diphosphate + NADPH + H(+) = squalene + 2 diphosphate + NADP(+) [RHEA:32295]
  2 (2E,6E)-farnesyl diphosphate + NADH + H(+) = squalene + 2 diphosphate + NAD(+) [RHEA:32299]
  presqualene diphosphate + NADPH + H(+) = squalene + diphosphate + NADP(+) [RHEA:22232]
  2 (2E,6E)-farnesyl diphosphate = presqualene diphosphate + diphosphate [RHEA:22672]
  presqualene diphosphate + NADH + H(+) = squalene + diphosphate + NAD(+) [RHEA:22228]
Step 1 of 3: squalene synthase (EC 2.5.1.21). Genes: FDFT1 (A0A8D2K285)
  2 (2E,6E)-farnesyl diphosphate + NADPH + H(+) = squalene + 2 diphosphate + NADP(+) [RHEA:32295]
  2 (2E,6E)-farnesyl diphosphate + NADH + H(+) = squalene + 2 diphosphate + NAD(+) [RHEA:32299]
  2 (2E,6E)-farnesyl diphosphate = presqualene diphosphate + diphosphate [RHEA:22672]
  presqualene diphosphate + NADH + H(+) = squalene + diphosphate + NAD(+) [RHEA:22228]
  presqualene diphosphate + NADPH + H(+) = squalene + diphosphate + NADP(+) [RHEA:22232]
Step 1 of 3: squalene synthase (EC 2.5.1.21). Genes: FDFT1 (A0A8D2FFS3)
  2 (2E,6E)-farnesyl diphosphate + NADH + H(+) = squalene + 2 diphosphate + NAD(+) [RHEA:32299]
  2 (2E,6E)-farnesyl diphosphate + NADPH + H(+) = squalene + 2 diphosphate + NADP(+) [RHEA:32295]
  presqualene diphosphate + NADH + H(+) = squalene + diphosphate + NAD(+) [RHEA:22228]
  2 (2E,6E)-farnesyl diphosphate = presqualene diphosphate + diphosphate [RHEA:22672]
  presqualene diphosphate + NADPH + H(+) = squalene + diphosphate + NADP(+) [RHEA:22232]
Step 2 of 3: squalene monooxygenase (EC 1.14.14.17). Genes: SQLE (A0A8D2EX89)
  squalene + reduced [NADPH--hemoprotein reductase] + O2 = (S)-2,3-epoxysqualene + oxidized [NADPH--hemoprotein reductase] + H2O + H(+) [RHEA:25282]
